Carbohydrate-active enzymes of one genome, by CAZy family (JGI protein ids).
Glycoside Hydrolases (GH) in 260 proteins; GlycosylTransferases (GT) in 84 proteins; Polysaccharide Lyases (PL) in 12 proteins; Carbohydrate Esterases (CE) in 22 proteins; Auxiliary Activitys (AA) in 75 proteins; Carbohydrate-Binding Modules (CBM) in 54 proteins

GH1 (3): 41508; 36469; 72712
GH2 (4): 29553; 38771; 42985; 82075
GH3 (13): 45130; 47340; 50711; 75535; 44924; 35995; 29034; 71229; 72732; 68956; 78634; 50456; 42864
GH5 (17): 67663; 28985; 86511; 71868; 29127; 41049; 71255; 43964; 78795; 35331; 29824; 39628; 70565; 43277; 41717; 48073; 74909
GH7 (2): 51608; 70625
GH7+CBM1 (2): 85610; 79626
GH9 (1): 44035
GH10 (1): 49429
GH11 (1): 35949
GH11+CBM1 (1): 31403
GH12 (4): 83187; 44609; 84456; 66592
GH13 (7): 75039; 41703; 33055; 86398; 60960; 45588; 45919
GH13+CBM20 (1): 84788
GH13+GH133 (1): 40592
GH13+GT5 (3): 28822; 77355; 84966
GH15 (1): 31199
GH15+CBM20 (3): 33236; 33246; 42857
GH16 (29): 67034; 45479; 62007; 31767; 48539; 86278; 74880; 43790; 33880; 49472; 3622; 47485; 72808; 61475; 35486; 81664; 74063; 74484; 38041; 28184; 71714; 12575; 71799; 73797; 45803; 81836; 51816; 62002; 31137
GH17 (5): 41919; 71154; 68879; 30689; 85641
GH18 (11): 31082; 69926; 77606; 79659; 36887; 32212; 36367; 75634; 38862; 39883; 81026
GH18+CBM5 (2): 80615; 81377
GH18+CBM5+CBM5 (1): 32284
GH20 (4): 49861; 77045; 41938; 37959
GH23 (1): 29252
GH25 (1): 66997
GH26 (1): 77832
GH27 (6): 36216; 75278; 40208; 47091; 74335; 35500
GH27+CBMnc (1): 74399
GH28 (15): 47882; 79889; 77410; 60088; 73446; 80809; 64563; 75769; 83516; 37570; 84233; 47733; 74328; 78942; 46353
GH29 (1): 71063
GH30 (4): 34035; 40372; 76804; 41348
GH31 (6): 73872; 71101; 47574; 72089; 49211; 39572
GH35 (4): 73697; 32793; 46155; 73826
GH37 (2): 81903; 30776
GH38 (1): 72138
GH39 (1): 71773
GH43 (4): 43829; 43769; 65082; 41402
GH43+CBM35 (2): 38052; 37942
GH43+CBM91 (1): 60603
GH45 (3): 65972; 83731; 29285
GH47 (7): 39544; 49860; 80984; 42976; 29460; 77219; 48173
GH51 (3): 33865; 85234; 39052
GH53 (2): 73794; 45950
GH55 (3): 81958; 35294; 64455
GH63 (1): 34188
GH71 (8): 32934; 75549; 78012; 73638; 78974; 79527; 85916; 81343
GH72+CBM43 (1): 48823
GH74+CBM1 (1): 76094
GH75 (1): 85415
GH76 (2): 44184; 36358
GH78 (2): 73606; 82720
GH79 (8): 45725; 42415; 37653; 42722; 64895; 34398; 81362; 38138
GH85 (1): 77116
GH88 (1): 70427
GH92 (5): 29032; 49071; 31395; 41814; 40150
GH93 (1): 71202
GH95 (2): 75341; 42245
GH105 (2): 72757; 80545
GH115 (1): 33623
GH125 (1): 33528
GH128 (5): 51056; 71671; 35683; 50623; 37274
GH131+CBM1 (1): 38533
GH135 (1): 47365
GH152 (4): 83406; 62600; 46181; 33016
GH154 (1): 70280
GH195 (2): 4993; 70784
GHnc (10): 36765; 67722; 30789; 32596; 71016; 73319; 40807; 70720; 37965; 30854
GT1 (9): 84376; 77818; 79331; 77817; 71466; 43971; 46702; 77815; 70871
GT2 (11): 30447; 32066; 32756; 81075; 70742; 78455; 41588; 74347; 29389; 80417; 35880
GT3 (1): 50921
GT4 (4): 71897; 41867; 73769; 40681
GT8 (5): 35618; 47899; 77391; 49375; 79869
GT15 (10): 75128; 49410; 76260; 75106; 34850; 75746; 71086; 66413; 70072; 75237
GT17 (1): 39770
GT20 (3): 35406; 31235; 36627
GT21 (1): 28150
GT22 (3): 43926; 82013; 71956
GT24 (1): 79989
GT31 (1): 82726
GT32 (1): 29957
GT33 (1): 42456
GT35 (1): 43173
GT39 (3): 60939; 72599; 28405
GT48 (2): 78790; 83843
GT49 (1): 36088
GT50 (2): 61874; 32434
GT57 (2): 44062; 81100
GT58 (1): 44002
GT59 (1): 49328
GT66 (1): 79932
GT69 (1): 69848
GT76 (1): 32090
GT90 (5): 84172; 79333; 71786; 46873; 36474
GTnc (8): 66348; 44928; 85473; 50680; 40822; 31042; 45723; 44923
PL1 (3): 64231; 82450; 43312
PL4 (1): 47452
PL7 (2): 38919; 41996
PL14 (3): 72100; 29133; 80477
PL35 (1): 32130
PL38 (1): 28635
PL42 (1): 60039
CE1+CBM1 (1): 35326
CE4 (7): 79705; 72181; 47007; 10845; 48227; 59694; 64378
CE8 (2): 45527; 45085
CE9 (1): 32608
CE12 (2): 32837; 72541
CE16 (4): 35889; 74910; 70961; 49552
CEnc (4): 68615; 28888; 72357; 81834
AA1 (14): 51292; 41475; 49404; 77256; 74310; 80240; 29121; 44455; 72432; 81619; 87140; 49827; 71251; 80599
AA2 (6): 73027; 83151; 64635; 82189; 83152; 48327
AA3 (28): 81052; 47156; 49801; 82264; 81513; 48231; 80847; 79314; 71248; 33918; 81060; 73897; 41179; 86567; 78607; 49858; 85423; 41335; 75169; 35525; 74922; 85998; 70299; 83428; 50198; 81522; 46885; 45374
AA5 (5): 46324; 51367; 43392; 75031; 60625
AA6 (2): 44389; 72206
AA7 (2): 86893; 44798
AA8+AA3 (1): 83357
AA9 (9): 43265; 73679; 69844; 83528; 78125; 47992; 63713; 60935; 70172
AA9+CBM1 (3): 74901; 32725; 66847
AA14 (4): 67987; 86181; 81238; 73288
CBM1 (2): 49249; 38964
CBM1+CE15 (1): 78509
CBM1+GH10 (2): 70617; 49455
CBM1+GH27 (1): 85212
CBM1+GH3 (1): 28596
CBM1+GH5 (4): 46708; 71891; 37526; 82929
CBM1+GH6 (1): 80362
CBM12 (1): 86365
CBM13 (2): 41173; 32883
CBM18+GH16 (1): 70277
CBM21 (1): 49234
CBM48 (1): 18867
CBM48+GH13 (1): 82895
CBM50 (2): 34466; 46358
CBM50+CBM50 (5): 68210; 48608; 62126; 32248; 61054
CBM67 (3): 7737; 32962; 13901
CBM67+CBM67 (1): 66431
CBMnc (3): 77862; 8505; 76542

The entry described above is Lentinula novae-zelandieae TMI-1172 v1.0 (Lennov1).